Glycogen biosynthesis in Streptantibioticus cattleyicolor NRRL 8057 = DSM 46488

Class: Glycan biosynthesis. Proteins placed by automatic annotation (unreviewed entries).

Member: maltokinase (EC 2.7.1.175). Genes: SCATT_00830 (F8K1X7), SCATT_42410 (F8K553)
  D-maltose + ATP = alpha-maltose 1-phosphate + ADP + H(+) [RHEA:31915]
Other members. Genes: glgB (SCATT_41450, F8JPF8), glgB (SCATT_42390, F8JQE0)
